Carnitine biosynthesis in Crocuta crocuta

Class: Amine and polyamine biosynthesis. Proteins placed by automatic annotation (unreviewed entries).

Member: gamma-butyrobetaine dioxygenase (EC 1.14.11.1). Genes: Bbox1 (FOF47_R01378, A0A6G1B1H3)
  4-(trimethylamino)butanoate + 2-oxoglutarate + O2 = carnitine + succinate + CO2 [RHEA:24028]
